Entner-Doudoroff pathway in Neisseria gonorrhoeae FA 1090

Genome GCF_000006845.1 (Betaproteobacteria); 1 of 1 orthologous groups present.

- Eda, 2-keto-3-deoxy-6-phosphogluconate aldolase (COG0800; EC 4.1.2.14): NGO_RS03605 (WP_003695341.1, 212 aa)
